Dimethylallyl diphosphate biosynthesis in Maritalea myrionectae

Class: Isoprenoid biosynthesis. Proteins placed by automatic annotation (unreviewed entries).

Sub-pathway: dimethylallyl diphosphate from (2E)-4-hydroxy-3-methylbutenyl diphosphate
Step 1 of 1: 4-hydroxy-3-methylbut-2-enyl diphosphate reductase (EC 1.17.7.4). Genes: ispH (MXMO3_02703, A0A2R4MH65)
  dimethylallyl diphosphate + 2 oxidized [2Fe-2S]-[ferredoxin] + H2O = (2E)-4-hydroxy-3-methylbut-2-enyl diphosphate + 2 reduced [2Fe-2S]-[ferredoxin] + 2 H(+) [RHEA:24825]
  isopentenyl diphosphate + 2 oxidized [2Fe-2S]-[ferredoxin] + H2O = (2E)-4-hydroxy-3-methylbut-2-enyl diphosphate + 2 reduced [2Fe-2S]-[ferredoxin] + 2 H(+) [RHEA:24488]
